Organism: Candidatus Venteria ishoeyi. Proteins placed by automatic annotation (unreviewed entries).

Sub-pathway: XMP from IMP
Step 1 of 1: IMP dehydrogenase (EC 1.1.1.205). Genes: guaB (MBHS_03026, A0A1H6FAM0)
  IMP + NAD(+) + H2O = XMP + NADH + H(+) [RHEA:11708]

Pathway: XMP biosynthesis via de novo pathway (purine metabolism) in Candidatus Venteria ishoeyi.
